A KEGG organism pathway
Organism: Pseudomonas putida DOT-T1E (Prokaryotes > Bacteria > other Gammaproteobacteria > Pseudomonas)
Genes are placed on KEGG's reference pathway by orthology. The organism may not use every step.

[Genes]
* secY (T1E_3472): Preprotein translocase subunit secY [K03076]
* T1E_1942: preprotein translocase subunit SecE [K03073]
* secD (T1E_4159): Protein-export membrane protein secD [K03072]
* secF (T1E_4160): preprotein translocase subunit SecF [K03074]
* T1E_4158: preprotein translocase subunit YajC [K03210]
* yidC (T1E_0868): Inner membrane protein oxaA [K03217]
* T1E_4364: Protein translocase subunit secA [K03070; EC 7.4.2.8]
* secB (T1E_0183): Protein-export protein secB [K03071]
* ffh (T1E_2839): signal recognition particle protein [K03106; EC 3.6.5.4]
* T1E_5771: Bacterial signal recognition particle RNA. [K01983]
* ftsY (T1E_4672): signal recognition particle-docking protein FtsY [K03110]
* T1E_0499: twin-arginine translocation protein, TatA/E [K03116]
* T1E_2471: twin arginine translocase protein A [K03116]
* tatB (T1E_2472): sec-independent translocase [K03117]
* tatC (T1E_1944): Sec-independent protein translocase, TatC subunit [K03118]
* T1E_2473: Sec-independent protein translocase, TatC subunit [K03118]
* lep (T1E_0291): signal peptidase I [K03100; EC 3.4.21.89]
* lspA (T1E_5690): Lipoprotein signal peptidase [K03101; EC 3.4.23.36]

This pathway is Protein export - Pseudomonas putida DOT-T1E.
KEGG pathway ppx03060
Class: Genetic Information Processing > Folding, sorting and degradation
